EMBL GEMs Alicyclobacillus hesperidum DSM 12489: Pyruvate metabolism
Organism: Alicyclobacillus hesperidum DSM 12489
8 reactions and 7 genes.
The model file names no subsystems; reactions are grouped by the subsystem or pathway that their identifiers have in BiGG, VMH, KEGG or MetaCyc, so a group may be only a fragment of its pathway.

1. Acetyl-CoA synthetase (ACS), EC 6.2.1.1
   Acetate + ATP + CoA -> Acetyl-CoA + AMP + Diphosphate  (cytosol)
   Genes: WP_074693201.1

2. Acetaldehyde dehydrogenase (acetylating) (ACALD), EC 1.2.1.10
   Acetaldehyde + CoA + NAD+ <-> Acetyl-CoA + H+ + NADH  (cytosol)
   Genes: WP_040290101.1 or WP_074693258.1

3. Acetaldehyde dehydrogenase (ADHEr)
   Acetyl-CoA + 2 H+ + 2 NADH -> CoA + Ethanol + 2 NAD+  (cytosol)
   Genes: WP_074693258.1

4. Alcohol dehydrogenase (ethanol) (ALCD2x), EC 1.1.1.71
   Ethanol + NAD+ <-> Acetaldehyde + H+ + NADH  (cytosol)
   Genes: WP_006445390.1 or WP_074692009.1 or WP_074693258.1

5. Alcohol dehydrogenase  reverse rxn  acetaldehyde   ethanol (ALCD2ir), EC 1.1.1.71
   Acetaldehyde + H+ + NADH -> Ethanol + NAD+  (cytosol)
   Genes: WP_006445390.1 or WP_074692009.1

6. Succinyl-CoA:acetate CoA transferase (SUCOAACTr), EC 2.8.3.18
   Acetate + Succinyl-CoA <-> Acetyl-CoA + Succinate  (cytosol)
   Genes: WP_074691552.1

7. Aldose reductase (acetol) (ALR3)
   Acetol + H+ + NADPH -> (S)-Propane-1,2-diol + NADP+  (cytosol)

8. Pyruvate decarboxylase (PYRDC), EC 4.1.1.1
   H+ + Pyruvate -> Acetaldehyde + CO2  (cytosol)
   Genes: WP_006447451.1